Trehalose biosynthesis in Arachnia propionica

Class: Glycan biosynthesis. Proteins placed by automatic annotation (unreviewed entries).

Other members. Genes: treZ (NCTC12967_00106, A0A3S4VH19)
